# Novobiocin biosynthesis - Glutamicibacter arilaitensis
KEGG pathway aai00401
Organism: Glutamicibacter arilaitensis (Prokaryotes > Bacteria > Actinomycetota > Glutamicibacter)
Derived from the reference map by orthology, which does not show that the pathway is active here.
Class: Metabolism > Biosynthesis of other secondary metabolites

## Reactions
L-Tyrosine <=> 3-(4-Hydroxyphenyl)pyruvate. L-Tyrosine + 2-Oxoglutarate <=> 3-(4-Hydroxyphenyl)pyruvate + L-Glutamate (R00734, EC 2.6.1.1, 2.6.1.9). Catalysed by aspartate aminotransferase: aspC (AARI_23690); histidinol-phosphate aminotransferase: hisC (AARI_11150), pat (AARI_18050), pat (AARI_28720).
Prephenate => 3-(4-Hydroxyphenyl)pyruvate. Prephenate + NAD+ <=> 3-(4-Hydroxyphenyl)pyruvate + CO2 + NADH + H+ (R01728, EC 1.3.1.12). Catalysed by prephenate dehydrogenase: tyrA (AARI_11870).
